Pentose and glucuronate interconversion in Urechidicola croceus

Class: Carbohydrate metabolism. Proteins placed by automatic annotation (unreviewed entries).

Member: mannonate dehydratase (EC 4.2.1.8). Genes: uxuA (LPB138_07690, A0A1D8P7L3)
  D-mannonate = 2-dehydro-3-deoxy-D-gluconate + H2O [RHEA:20097]
Member: glucuronate isomerase (EC 5.3.1.12). Genes: uxaC (LPB138_07705, A0A1D8P7M7)
  aldehydo-D-galacturonate = keto-D-tagaturonate [RHEA:27702]
  D-glucuronate = D-fructuronate [RHEA:13049]
